D-alanine biosynthesis in Roseivirga misakiensis

Class: Amino-acid biosynthesis. Proteins placed by automatic annotation (unreviewed entries).

Sub-pathway: D-alanine from L-alanine
Step 1 of 1: alanine racemase (EC 5.1.1.1). Genes: BFP71_00220 (A0A1E5T812)
  L-alanine = D-alanine [RHEA:20249]
